Organism: Oceanobacillus halophilus. Proteins placed by automatic annotation (unreviewed entries).

Sub-pathway: 7,8-dihydroneopterin triphosphate from GTP
Step 1 of 1: GTP cyclohydrolase I (EC 3.5.4.16). Genes: folE (D8M06_08855, A0A495A2W7)
  GTP + H2O = 7,8-dihydroneopterin 3'-triphosphate + formate + H(+) [RHEA:17473]

Pathway: 7,8-dihydroneopterin triphosphate biosynthesis (cofactor biosynthesis) in Oceanobacillus halophilus.
